NAD(+) biosynthesis in Deinococcus cavernae

Class: Cofactor biosynthesis. Proteins placed by automatic annotation (unreviewed entries).

Sub-pathway: NAD(+) from deamido-NAD(+) (ammonia route)
Step 1 of 1: NAD(+) synthase (EC 6.3.1.5). Genes: nadE (D3875_22420, A0A418V038)
  deamido-NAD(+) + NH4(+) + ATP = AMP + diphosphate + NAD(+) + H(+) [RHEA:21188]

Sub-pathway: nicotinate D-ribonucleotide from nicotinate
Step 1 of 1: nicotinate phosphoribosyltransferase (EC 6.3.4.21). Genes: D3875_22410 (A0A418V045)
  5-phospho-alpha-D-ribose 1-diphosphate + nicotinate + ATP + H2O = nicotinate beta-D-ribonucleotide + ADP + phosphate + diphosphate [RHEA:36163]

Sub-pathway: quinolinate from L-kynurenine
Step 2 of 3: kynureninase (EC 3.7.1.3). Genes: kynU (D3875_07380, A0A418V5S7)
  L-kynurenine + H2O = anthranilate + L-alanine + H(+) [RHEA:16813]
  3-hydroxy-L-kynurenine + H2O = 3-hydroxyanthranilate + L-alanine + H(+) [RHEA:25143]
